Organism: Rattus norvegicus (translated from human by orthology)
Modification: phosphorylation

Substrates and sites (the sources may list a subunit or partner of the modifying enzyme):
1. Map2k1: Ser218 [PhosphoSite, REACH; PMID 10561505]; Ser222 [PhosphoSite, REACH, SIGNOR; PMID 10561505, 7731726]
2. Vim: Ser459 [HPRD, PhosphoSite, phosphoELM]

Enzyme: A6JFL8